# Cellular respiration > oxidative phosphorylation > cytochrome c > CCM cytochrome c maturation system (system I) > apocytochrome-heme assembly complex > component CcmFn

Organism: Davidia involucrata
Source: MapMan bin assignment (PLAZA 5.0)

Genes assigned to this bin (2):
- Dinv06615
- Dinv06713

Identifier: 2.4.4.2.3.2
Parent bin: Cellular respiration > oxidative phosphorylation > cytochrome c > CCM cytochrome c maturation system (system I) > apocytochrome-heme assembly complex
